Asparagine biosynthesis in Candidatus Pelagisphaera phototrophica

Genome GCF_014529625.1 (Verrucomicrobiota); 1 of 2 orthologous groups present.

- AsnB, Asparagine synthetase B (glutamine-hydrolyzing) (COG0367; EC 6.3.5.4): GA004_RS05355 (WP_283396276.1, 597 aa)
Not found in this genome: AsnA (COG2502)
